L-histidine degradation into L-glutamate in Microbacterium foliorum

Class: Amino-acid degradation. Proteins placed by automatic annotation (unreviewed entries).

Sub-pathway: N-formimidoyl-L-glutamate from L-histidine
Step 1 of 3: histidine ammonia-lyase (EC 4.3.1.3). Genes: hutH (RN50_00759, A0A0F0KVR8)
  L-histidine = trans-urocanate + NH4(+) [RHEA:21232]
Step 3 of 3: imidazolonepropionase (EC 3.5.2.7). Genes: hutI (RN50_00761, A0A0F0KY71)
  4-imidazolone-5-propanoate + H2O = N-formimidoyl-L-glutamate [RHEA:23660]
